UMP biosynthesis via de novo pathway in Oceanobacillus chungangensis

Class: Pyrimidine metabolism. Proteins placed by automatic annotation (unreviewed entries).

Sub-pathway: (S)-dihydroorotate from bicarbonate
Step 1 of 3: carbamoyl-phosphate synthase (glutamine-hydrolyzing) (EC 6.3.5.5); glutaminase (EC 3.5.1.2). Genes: carA (CWR45_11260, A0A3D8PPL8)
  hydrogencarbonate + L-glutamine + 2 ATP + H2O = carbamoyl phosphate + L-glutamate + 2 ADP + phosphate + 2 H(+) [RHEA:18633]
  L-glutamine + H2O = L-glutamate + NH4(+) [RHEA:15889]
Step 1 of 3: carbamoyl-phosphate synthase (glutamine-hydrolyzing) (EC 6.3.5.5); carbamoyl-phosphate synthase (ammonia) (EC 6.3.4.16). Genes: carB (CWR45_11255, A0A3D8PP70)
  hydrogencarbonate + L-glutamine + 2 ATP + H2O = carbamoyl phosphate + L-glutamate + 2 ADP + phosphate + 2 H(+) [RHEA:18633]
  hydrogencarbonate + NH4(+) + 2 ATP = carbamoyl phosphate + 2 ADP + phosphate + 2 H(+) [RHEA:18029]
Step 2 of 3: aspartate carbamoyltransferase (EC 2.1.3.2). Genes: pyrB (CWR45_11270, A0A3D8PP64)
  carbamoyl phosphate + L-aspartate = N-carbamoyl-L-aspartate + phosphate + H(+) [RHEA:20013]
Step 3 of 3: dihydroorotase (EC 3.5.2.3). Genes: pyrC (CWR45_11265, A0A3D8PSE1)
  (S)-dihydroorotate + H2O = N-carbamoyl-L-aspartate + H(+) [RHEA:24296]

Sub-pathway: orotate from (S)-dihydroorotate (NAD(+) route)
Step 1 of 1: dihydroorotate dehydrogenase (NAD(+)) (EC 1.3.1.14). Genes: pyrD (CWR45_11245, A0A3D8PRJ3)
  (S)-dihydroorotate + NAD(+) = orotate + NADH + H(+) [RHEA:13513]
  (S)-dihydroorotate + A = orotate + AH2 [RHEA:18073]

Sub-pathway: UMP from orotate
Step 1 of 2: orotate phosphoribosyltransferase (EC 2.4.2.10). Genes: pyrE (CWR45_11235, A0A3D8PRV5)
  orotidine 5'-phosphate + diphosphate = orotate + 5-phospho-alpha-D-ribose 1-diphosphate [RHEA:10380]
Step 2 of 2: orotidine-5'-phosphate decarboxylase (EC 4.1.1.23). Genes: pyrF (CWR45_11240, A0A3D8PP65)
  orotidine 5'-phosphate + H(+) = UMP + CO2 [RHEA:11596]

Not placed at a step:
Other members. Genes: pyrK (CWR45_11250, A0A3D8PQC7)
